N(7)-methylguanine-tRNA biosynthesis in Salegentibacter mishustinae

Class: tRNA modification. Proteins placed by automatic annotation (unreviewed entries).

Member: tRNA (guanine(46)-N(7))-methyltransferase (EC 2.1.1.33). Genes: trmB (APR42_09275, A0A0Q9ZI80)
  guanosine(46) in tRNA + S-adenosyl-L-methionine = N(7)-methylguanosine(46) in tRNA + S-adenosyl-L-homocysteine [RHEA:42708]
